Ribosome - Flavobacterium oryzicola
KEGG pathway foy03010
Organism: Flavobacterium oryzicola (Prokaryotes > Bacteria > Bacteroidota > Flavobacterium)
Projected from a reference pathway through KEGG orthologs, so not all of it need apply to this organism.
Only part of this genome's gene assignments is listed here.
Class: Genetic Information Processing > Translation

## Genes
- rplK (PQ463_22805): large subunit ribosomal protein L11 [K02867]
- rplN (PQ463_15075): large subunit ribosomal protein L14 [K02874]
- rplP (PQ463_15090): large subunit ribosomal protein L16 [K02878]
- rplR (PQ463_15045): large subunit ribosomal protein L18 [K02881]
- rplW (PQ463_15115): large subunit ribosomal protein L23 [K02892]
- rplX (PQ463_15070): large subunit ribosomal protein L24 [K02895]
- rpmB (PQ463_12710): large subunit ribosomal protein L28 [K02902]
- rplC (PQ463_15125): large subunit ribosomal protein L3 [K02906]
- rpmG (PQ463_12705): large subunit ribosomal protein L33 [K02913]
- ykgO (PQ463_15015): large subunit ribosomal protein L36 [K02919]
- rplI (PQ463_03185): large subunit ribosomal protein L9 [K02939]
- rpsA (PQ463_06340): small subunit ribosomal protein S1 [K02945]
- rpsL (PQ463_15145): small subunit ribosomal protein S12 [K02950]
- rpsN (PQ463_15060): small subunit ribosomal protein S14 [K02954]
- rpsS (PQ463_15105): small subunit ribosomal protein S19 [K02965]
- rpsB (PQ463_21040): small subunit ribosomal protein S2 [K02967]
- rpsF (PQ463_03175): small subunit ribosomal protein S6 [K02990]
- rpsG (PQ463_15140): small subunit ribosomal protein S7 [K02992]
- rpsH (PQ463_15055): small subunit ribosomal protein S8 [K02994]
- rpsI (PQ463_21045): small subunit ribosomal protein S9 [K02996]
